L-threonine biosynthesis in Paenibacillus paeoniae

Class: Amino-acid biosynthesis. Proteins placed by automatic annotation (unreviewed entries).

Sub-pathway: L-threonine from L-aspartate
Step 1 of 5: aspartate kinase (EC 2.7.2.4). Genes: DX130_05850 (A0A371PK31), DX130_10245 (A0A371PN21)
  L-aspartate + ATP = 4-phospho-L-aspartate + ADP [RHEA:23776]
Step 3 of 5: homoserine dehydrogenase (EC 1.1.1.3). Genes: DX130_02360 (A0A371PIA2)
  L-homoserine + NADP(+) = L-aspartate 4-semialdehyde + NADPH + H(+) [RHEA:15761]
Step 4 of 5: homoserine kinase (EC 2.7.1.39). Genes: thrB (DX130_02365, A0A371PJU2)
  L-homoserine + ATP = O-phospho-L-homoserine + ADP + H(+) [RHEA:13985]
Step 5 of 5: threonine synthase (EC 4.2.3.1). Genes: thrC (DX130_26040, A0A371NZT9)
  O-phospho-L-homoserine + H2O = L-threonine + phosphate [RHEA:10840]
